A KEGG organism pathway
Organism: Pelecanus crispus (Dalmatian pelican) (Eukaryotes > Animals > Birds > other Neoaves)
Projected from a reference pathway through KEGG orthologs, so not all of it need apply to this organism.

[Interactions and regulation (reference wiring, genes placed by orthology)]
  RSPO1/RSPO2/RSPO3 is linked to LGR4/LGR5/LGR6 (relation type not given).
  RSPO1/RSPO2/RSPO3 inhibits RNF43 and ZNRF3.
  ZNRF3 inhibits FZD2 group (FZD2, FZD3, FZD4, FZD6, FZD7, FZD9, FZD10).
  FZD2 group acts indirectly on DVL1/DVL3.
  DVL1/DVL3 binds CSNK2A1/CSNK2A2.
  RNF43 inhibits FZD2 group.
  CER1 inhibits WNT2 group (WNT2, WNT3, WNT3A, WNT4, WNT5B, WNT5A, WNT6, WNT7A, WNT7B, WNT8B, WNT8A, WNT9A, WNT9B, WNT10A, WNT11, WNT16, 104034610 [WNT4]).
  WNT2 group activates FZD2 group and LRP6.
  LRP6 binds FZD2 group.
  NOTUM inhibits WNT2 group.
  SERPINF1 inhibits LRP6.
  FRZB/SFRP4 inhibits WNT2 group and FZD2 group.
  AXIN1 binds CSNK1E, DVL1/DVL3, APC and CTNNB1.
  APC binds CTNNB1 and DVL1/DVL3.
  CTNNB1 activates TCF7L2/LEF1.
  TCF7L2/LEF1 induces expression of JUN, CCND1/CCND2/CCND3, PPARD and MMP7.
  PRKACB binds PSEN1.
  PRKACB phosphorylates CTNNB1.
  PSEN1 activates CTNNB1.
  SIRT1 inhibits CTNNB1.
  RUVBL1 binds TCF7L2/LEF1 and CTNNB1.
  SMAD4 activates TCF7L2/LEF1.
  CREBBP/EP300 binds TCF7L2/LEF1.
  DKK2 inhibits LRP6.
  SOST inhibits LRP6.
  BAMBI activates LRP6 and FZD2 group by binding.
  BAMBI activates DVL1/DVL3.
  APCDD1/APCDD1L inhibits WNT2 group and LRP6.
  NKD1 activates DVL1/DVL3.
  NKD1 inhibits DVL1/DVL3.
  DVL1/DVL3 acts indirectly on RAC1/RAC2/RAC3.
  DVL1/DVL3 binds VANGL1 and PRICKLE1/PRICKLE2.
  PRICKLE1/PRICKLE2 binds VANGL1.
  RAC1/RAC2/RAC3 activates MAPK9 group (MAPK9, MAPK8, MAPK10, 104034464 [JNK]).
  SENP2 inhibits DVL1/DVL3.
  APC binds SKP1.
  SKP1 binds TBL1XR1/TBL1X.
  TBL1XR1/TBL1X binds APC.
  TBL1XR1/TBL1X ubiquitinates CTNNB1.
  SIAH1 binds CACYBP and CTNNB1.
  CACYBP binds SKP1.
  BTRC/FBXW11 ubiquitinates CTNNB1.
  BTRC/FBXW11 binds SKP1.
  SKP1 binds CUL1.
  CTNNBIP1 inhibits CTNNB1.
  CTBP1/104035132 [CTBP] inhibits TCF7L2/LEF1.
  TLE2/TLE1/104027322 [GRO] inhibits TCF7L2/LEF1.
  RHOA acts indirectly on MAPK9 group.
  RHOA dissociates from DAAM2.
  RHOA activates ROCK2.
  DAAM2 binds DVL1/DVL3.
  WNT11 activates FZD2 group.
  FZD2 group binds GPC4, ROR1/ROR2 and RYK.
  WNT5B/WNT5A activates FZD2 group.
  FZD2 group acts indirectly on PLCB4/PLCB1/PLCB2.
  PLCB4/PLCB1/PLCB2 is linked to CAMK2G/CAMK2D/CAMK2A, PPP3CC group (PPP3CC, PPP3CB, PPP3CA, PPP3R1) and PRKCA via Calcium cation.
  PPP3CC group dephosphorylates NFATC1/NFATC2.

[Genes]
  WNT2 (104030503): protein Wnt-2 [K00182]
  WNT3 (104030325): proto-oncogene Wnt-3 [K00312]
  WNT3A (104032471): protein Wnt-3a [K00312]
  WNT4 (104027475): protein Wnt-4 [K00408]
  104034610: protein Wnt-4-like [K00408]
  WNT5B (104032727): protein Wnt-5b [K00444]
  WNT5A (104035578): protein Wnt-5a [K00444]
  WNT6 (104039066): LOW QUALITY PROTEIN: protein Wnt-6 [K00445]
  WNT7A (104030777): protein Wnt-7a [K00572]
  WNT7B (104033135): protein Wnt-7b [K00572]
  WNT8B (104036886): LOW QUALITY PROTEIN: protein Wnt-8b [K00714]
  WNT8A (104038364): protein Wnt-8a [K00714]
  WNT9A (104033916): protein Wnt-9a [K01064]
  WNT9B (104034173): protein Wnt-9b [K01064]
  WNT10A (104031538): protein Wnt-10a-like [K01357]
  WNT11 (104027366): protein Wnt-11 [K01384]
  WNT11 (104029001): protein Wnt-11 [K01384]
  WNT16 (104029005): protein Wnt-16 [K01558]
  CER1 (104029739): cerberus [K01645]
  NOTUM (104033060): protein notum homolog [K19882; EC 3.1.1.98]
  SOST (104028861): sclerostin [K16834]
  DKK2 (104031656): dickkopf-related protein 2 [K02165]
  SERPINF1 (104037381): pigment epithelium-derived factor [K19614]
  FRZB (104030402): secreted frizzled-related protein 3 [K25481]
  SFRP4 (104025290): secreted frizzled-related protein 4 [K02185]
  RSPO1 (104024431): R-spondin-1 [K19471]
  RSPO2 (104030785): R-spondin-2 [K23097]
  RSPO3 (104030875): R-spondin-3 [K23098]
  LGR4 (104031889): leucine-rich repeat-containing G-protein coupled receptor 4 [K04309]
  LGR5 (104031532): leucine-rich repeat-containing G-protein coupled receptor 5 [K04308]
  LGR6 (104037930): leucine-rich repeat-containing G-protein coupled receptor 6 [K08399]
  RNF43 (104027099): LOW QUALITY PROTEIN: E3 ubiquitin-protein ligase RNF43 [K15694; EC 2.3.2.27]
  ZNRF3 (104029346): E3 ubiquitin-protein ligase ZNRF3 [K16273; EC 2.3.2.27]
  FZD7 (104031952): frizzled-7 [K02432]
  FZD2 (104025768): frizzled-2 [K02235]
  FZD3 (104031321): frizzled-3 [K02329]
  FZD4 (104036905): frizzled-4 [K02354]
  FZD6 (104036365): frizzled-6 [K02376]
  FZD9 (104028400): frizzled-9 [K02842]
  FZD10 (104031235): frizzled-10 [K02842]
  LRP6 (104032818): low-density lipoprotein receptor-related protein 6 isoform X1 [K03068]
  BAMBI (104030312): LOW QUALITY PROTEIN: BMP and activin membrane-bound inhibitor homolog [K10162]
  APCDD1 (104032458): protein APCDD1 [K25812]
  APCDD1L (104032549): protein APCDD1-like [K25812]
  CSNK1E (104033669): casein kinase I isoform epsilon [K08960; EC 2.7.11.1]
  CCDC88C (104033857): protein Daple [K25811]
  DVL1 (104034082): segment polarity protein dishevelled homolog DVL-1 [K02353]
  DVL3 (104036367): segment polarity protein dishevelled homolog DVL-3 [K02353]
  CSNK2A1 (104025521): casein kinase II subunit alpha [K03097; EC 2.7.11.1]
  CSNK2A2 (104030907): casein kinase II subunit alpha' [K03097; EC 2.7.11.1]
  NKD1 (104029429): protein naked cuticle homolog 1 [K03213]
  SENP2 (104026481): sentrin-specific protease 2 [K03345; EC 3.4.22.68]
  CTNNB1 (104032336): catenin beta-1 [K02105]
  AXIN1 (104033951): axin-1 [K02157]
  APC (104038897): adenomatous polyposis coli protein [K02085]
  TCF7L2 (104033644): transcription factor 7-like 2 [K04491]
  LEF1 (104034615): lymphoid enhancer-binding factor 1 [K04492]
  CTNNBIP1 (104038160): beta-catenin-interacting protein 1 [K04493]
  CBY1 (104024213): protein chibby homolog 1 [K23402]
  MCC (104031041): colorectal mutant cancer protein [K26734]
  SIRT1 (104030674): NAD-dependent protein deacetylase sirtuin-1 [K11411; EC 2.3.1.286]
  CTBP1 (104034945): C-terminal-binding protein 1 isoform X1 [K04496; EC 1.1.1.428]
  104035132: C-terminal-binding protein 2-like [K04496; EC 1.1.1.428]
  104027322: transducin-like enhancer protein 4 [K04497]
  TLE2 (104034305): transducin-like enhancer protein 2 [K04497]
  TLE1 (104037211): transducin-like enhancer protein 1 [K04497]
  CREBBP (104030549): CREB-binding protein [K04498; EC 2.3.1.48]
  EP300 (104036575): LOW QUALITY PROTEIN: histone acetyltransferase p300-like [K04498; EC 2.3.1.48]
  RUVBL1 (104032620): ruvB-like 1 [K04499; EC 5.6.2.4]
  SMAD4 (104032665): mothers against decapentaplegic homolog 4 [K04501]
  JUN (104026787): transcription factor AP-1 [K04448]
  CCND1 (104029611): G1/S-specific cyclin-D1 [K04503]
  CCND2 (104031418): G1/S-specific cyclin-D2 [K10151]
  CCND3 (104036009): G1/S-specific cyclin-D3 [K10152]
  CCN4 (104037851): WNT1-inducible-signaling pathway protein 1 isoform X1 [K22471]
  PPARD (104029846): peroxisome proliferator-activated receptor delta isoform X1 [K04504]
  MMP7 (104037822): matrilysin [K01397; EC 3.4.24.23]
  PSEN1 (104031783): presenilin-1 isoform X1 [K04505; EC 3.4.23.-]
  PRKACB (104025625): cAMP-dependent protein kinase catalytic subunit beta-like [K04345; EC 2.7.11.11]
  SIAH1 (104028540): E3 ubiquitin-protein ligase SIAH1 [K04506; EC 2.3.2.27]
  CACYBP (104037623): calcyclin-binding protein [K04507]
  SKP1 (104025807): S-phase kinase-associated protein 1 [K03094]
  TBL1XR1 (104035125): F-box-like/WD repeat-containing protein TBL1XR1 [K04508]
  TBL1X (104036176): F-box-like/WD repeat-containing protein TBL1X [K04508]
  BTRC (104033487): F-box/WD repeat-containing protein 1A [K03362]
  FBXW11 (104035491): F-box/WD repeat-containing protein 11 [K03362]
  CUL1 (104035750): cullin-1 [K03347]
  VANGL1 (104027032): vang-like protein 1 [K04510]
  PRICKLE1 (104036830): prickle-like protein 1 [K04511]
  PRICKLE2 (104038648): prickle-like protein 2 [K04511]
  ANKRD6 (104033076): ankyrin repeat domain-containing protein 6 [K21435]
  DAAM2 (104032434): disheveled-associated activator of morphogenesis 2 [K04512]
  RHOA (104026505): transforming protein RhoA [K04513]
  ROCK2 (104028422): rho-associated protein kinase 2 [K17388; EC 2.7.11.39]
  RAC1 (104037163): ras-related C3 botulinum toxin substrate 1 [K04392]
  RAC2 (104029725): ras-related C3 botulinum toxin substrate 2 [K07860]
  RAC3 (104026058): ras-related C3 botulinum toxin substrate 3 [K07861]
  MAPK9 (104028500): mitogen-activated protein kinase 9 isoform X1 [K04440; EC 2.7.11.24]
  MAPK8 (104029380): mitogen-activated protein kinase 8 [K04440; EC 2.7.11.24]
  MAPK10 (104034219): mitogen-activated protein kinase 10-like [K04440; EC 2.7.11.24]
  104034464: mitogen-activated protein kinase 10-like [K04440; EC 2.7.11.24]
  GPC4 (104031054): glypican-4 [K08110]
  ROR1 (104034320): tyrosine-protein kinase transmembrane receptor ROR1 [K05122; EC 2.7.10.1]
  ROR2 (104028426): tyrosine-protein kinase transmembrane receptor ROR2 [K05123; EC 2.7.10.1]
  RYK (104029393): tyrosine-protein kinase RYK [K05128; EC 2.7.10.1]
  PLCB4 (104027940): 1-phosphatidylinositol 4,5-bisphosphate phosphodiesterase beta-4 [K05858; EC 3.1.4.11]
  PLCB1 (104028316): 1-phosphatidylinositol 4,5-bisphosphate phosphodiesterase beta-1 [K05858; EC 3.1.4.11]
  PLCB2 (104036936): 1-phosphatidylinositol 4,5-bisphosphate phosphodiesterase beta-2 [K05858; EC 3.1.4.11]
  CAMK2G (104029125): calcium/calmodulin-dependent protein kinase type II subunit delta [K04515; EC 2.7.11.17]
  CAMK2D (104029451): calcium/calmodulin-dependent protein kinase type II subunit delta-like [K04515; EC 2.7.11.17]
  CAMK2A (104030259): calcium/calmodulin-dependent protein kinase type II subunit alpha [K04515; EC 2.7.11.17]
  PPP3CC (104027772): serine/threonine-protein phosphatase 2B catalytic subunit gamma isoform [K04348; EC 3.1.3.16]
  PPP3CB (104033335): serine/threonine-protein phosphatase 2B catalytic subunit beta isoform isoform X1 [K04348; EC 3.1.3.16]
  PPP3CA (104038881): serine/threonine-protein phosphatase 2B catalytic subunit alpha isoform [K04348; EC 3.1.3.16]
  PPP3R1 (104025844): calcineurin subunit B type 1 [K06268]
  PRKCA (104033866): protein kinase C alpha type [K02677; EC 2.7.11.13]
  NFATC1 (104027441): uncharacterized protein LOC104027441 [K04446]
  NFATC1 (104038690): nuclear factor of activated T-cells, cytoplasmic 1 [K04446]
  NFATC2 (104032437): nuclear factor of activated T-cells, cytoplasmic 2 [K17332]

The pathway described above: Wnt signaling pathway - Pelecanus crispus (Dalmatian pelican)
KEGG pathway pcri04310
Class: Environmental Information Processing > Signal transduction

Wnt proteins are secreted morphogens that are required for basic developmental processes, such as cell-fate specification, progenitor-cell proliferation and the control of asymmetric cell division, in many different species and organs. There are at least three different Wnt pathways: the canonical pathway, the planar cell polarity (PCP) pathway and the Wnt/Ca2+ pathway. In the canonical Wnt pathway, the major effect of Wnt ligand binding to its receptor is the stabilization of cytoplasmic beta-catenin through inhibition of the bea-catenin degradation complex. Beta-catenin is then free to enter the nucleus and activate Wnt-regulated genes through its interaction with TCF (T-cell factor) family transcription factors and concomitant recruitment of coactivators. Planar cell polarity (PCP) signaling leads to the activation of the small GTPases RHOA (RAS homologue gene-family member A) and RAC1, which activate the stress kinase JNK (Jun N-terminal kinase) and ROCK (RHO-associated coiled-coil-containing protein kinase 1) and leads to remodelling of the cytoskeleton and changes in cell adhesion and motility. WNT-Ca2+ signalling is mediated through G proteins and phospholipases and leads to transient increases in cytoplasmic free calcium that subsequently activate the kinase PKC (protein kinase C) and CAMKII (calcium calmodulin mediated kinase II) and the phosphatase calcineurin.
